# RNA processing > organelle machinery > RNA modification > C-to-U RNA editing > PPR-type RNA editing factor activities > RNA editing factor (CRR4)

Organism: Petunia axillaris
Source: MapMan bin assignment (PLAZA 5.0)

Genes assigned to this bin (1):
- Peaxi162Scf00013g00334

Identifier: 16.11.3.3.4.56
Parent bin: RNA processing > organelle machinery > RNA modification > C-to-U RNA editing > PPR-type RNA editing factor activities
